KBase model GCF_000219105.1: Tyrosine metabolism
Organism: Corallococcus macrosporus
3 reactions and 2 genes.
The model file names no subsystems; reactions are grouped by the subsystem or pathway that their identifiers have in BiGG, VMH, KEGG or MetaCyc, so a group may be only a fragment of its pathway.

- H2O + NAD + 5-Carboxymethyl-2-hydroxymuconic semialdehyde => NADH + 2 H+ + 5-Carboxymethyl-2-hydroxymuconate in the cytosol. 5-carboxymethyl-2-hydroxymuconic-semialdehyde:NAD+ oxidoreductase (EC 1.1.1.312, 1.2.1.45, 1.2.1.60), encoded by LILAB_RS04025.
- H+ + 5-Carboxy-2-oxohept-3-enedioate => CO2 + 2-Hydroxyhepta-2,4-dienedioate in the cytosol. 5-Oxopent-3-ene-1,2,5-tricarboxylate carboxy-lyase (EC 4.1.1.68), encoded by LILAB_RS16295.
- 2-Hydroxyhepta-2,4-dienedioate => 2-Oxohept-3-enedioate in the cytosol. rxn02885 (EC 5.3.2.M1, 5.3.3.-), encoded by LILAB_RS16295.